Secondary metabolism > terpenoids > carotenoid biosynthesis > xanthophylls
Triticum aestivum, MapMan bin assignment (PLAZA 5.0)

Identifier: 9.1.6.2
Parent bin: Secondary metabolism > terpenoids > carotenoid biosynthesis
Child terms with annotated genes: Secondary metabolism > terpenoids > carotenoid biosynthesis > xanthophylls > carotenoid hydroxylase activities (17); Secondary metabolism > terpenoids > carotenoid biosynthesis > xanthophylls > violaxanthin de-epoxidase (VDE) (3); Secondary metabolism > terpenoids > carotenoid biosynthesis > xanthophylls > zeaxanthin epoxidase (ZEP) (3); Secondary metabolism > terpenoids > carotenoid biosynthesis > xanthophylls > neoxanthin synthase (ABA4) (3); Secondary metabolism > terpenoids > carotenoid biosynthesis > xanthophylls > neoxanthin biosynthesis cofactor (NXD1) (3)

Secondary metabolism > terpenoids > carotenoid biosynthesis > xanthophylls > carotenoid hydroxylase activities (17):
LOC123089378, LOC100415846, LOC123136634, LOC123054106, LOC123181586, LOC123127494, LOC123139910, LOC123108286, LOC123144142, LOC123139872, LOC123129043, LOC123051536, LOC123046235, LOC123189994, LOC123128994, LOC123146217, LOC123146173

Secondary metabolism > terpenoids > carotenoid biosynthesis > xanthophylls > violaxanthin de-epoxidase (VDE) (3):
LOC123189027, LOC542859, LOC123053120

Secondary metabolism > terpenoids > carotenoid biosynthesis > xanthophylls > zeaxanthin epoxidase (ZEP) (3):
LOC542878, LOC123053443, LOC123045605

Secondary metabolism > terpenoids > carotenoid biosynthesis > xanthophylls > neoxanthin synthase (ABA4) (3):
LOC123059958, LOC123076894, TraesCS3B03G0090200

Secondary metabolism > terpenoids > carotenoid biosynthesis > xanthophylls > neoxanthin biosynthesis cofactor (NXD1) (3):
LOC123181225, LOC123047303, LOC123122963
